Organism: Solanum lycopersicum
Source: MapMan bin assignment (PLAZA 5.0)

Genes assigned to this bin (1):
- LOC101250557 (PIG-Y superfamily protein)

MapMan bin: Protein modification > lipidation > glycophosphatidylinositol (GPI) anchor addition > GPI pre-assembly > GPI N-acetylglucosamine transferase complex > component PIG-Y
Identifier: 18.3.4.1.1.6
Parent bin: Protein modification > lipidation > glycophosphatidylinositol (GPI) anchor addition > GPI pre-assembly > GPI N-acetylglucosamine transferase complex
